Pathway: Folate biosynthesis - Pseudarthrobacter defluvii
KEGG pathway pdel00790
Organism: Pseudarthrobacter defluvii (Prokaryotes > Bacteria > Actinomycetota > Pseudarthrobacter)
Genes are placed on KEGG's reference pathway by orthology. The organism may not use every step.
Only part of this genome's gene assignments is listed here.
Class: Metabolism > Metabolism of cofactors and vitamins

Tetrahydrofolate biosynthesis, GTP => THF (module M00126, complete in this genome):
1. GTP => Formamidopyrimidine nucleoside triphosphate. GTP + H2O <=> Formamidopyrimidine nucleoside triphosphate (R00428, EC 3.5.4.16). Catalysed by GTP cyclohydrolase IA: folE (JCQ34_01040).
2. Formamidopyrimidine nucleoside triphosphate => 2,5-Diaminopyrimidine nucleoside triphosphate. Formamidopyrimidine nucleoside triphosphate + H2O <=> 2,5-Diaminopyrimidine nucleoside triphosphate + Formate (R05046, EC 3.5.4.16). Catalysed by GTP cyclohydrolase IA: folE.
3. 2,5-Diaminopyrimidine nucleoside triphosphate <=> 2,5-Diamino-6-(5'-triphosphoryl-3',4'-trihydroxy-2'-oxopentyl)-amino-4-oxopyrimidine (R05048, EC 3.5.4.16). Catalysed by GTP cyclohydrolase IA: folE.
4. 2,5-Diamino-6-(5'-triphosphoryl-3',4'-trihydroxy-2'-oxopentyl)-amino-4-oxopyrimidine => 7,8-Dihydroneopterin 3'-triphosphate. 7,8-Dihydroneopterin 3'-triphosphate + H2O <=> 2,5-Diamino-6-(5'-triphosphoryl-3',4'-trihydroxy-2'-oxopentyl)-amino-4-oxopyrimidine (R04639, EC 3.5.4.16). Catalysed by GTP cyclohydrolase IA: folE.
5. 7,8-Dihydroneopterin 3'-triphosphate => Dihydroneopterin phosphate. Reaction R04638.
6. Dihydroneopterin phosphate => 7,8-Dihydroneopterin. Reaction R04621.
* Alternative to steps 5-6: 7,8-Dihydroneopterin 3'-triphosphate => 7,8-Dihydroneopterin. 7,8-Dihydroneopterin 3'-triphosphate + 3 H2O <=> 7,8-Dihydroneopterin + 3 Orthophosphate (R04620, EC 3.1.3.1). Catalysed by alkaline phosphatase D: JCQ34_05175, JCQ34_15345.
7. 7,8-Dihydroneopterin => 6-(Hydroxymethyl)-7,8-dihydropterin. 7,8-Dihydroneopterin <=> Glycolaldehyde + 6-(Hydroxymethyl)-7,8-dihydropterin (R03504, EC 4.1.2.25). Catalysed by 7,8-dihydroneopterin aldolase/epimerase/oxygenase: folB (JCQ34_01050).
8. 6-(Hydroxymethyl)-7,8-dihydropterin => 6-Hydroxymethyl-7,8-dihydropterin diphosphate. ATP + 6-(Hydroxymethyl)-7,8-dihydropterin <=> AMP + 6-Hydroxymethyl-7,8-dihydropterin diphosphate (R03503, EC 2.7.6.3). Catalysed by 2-amino-4-hydroxy-6-hydroxymethyldihydropteridine diphosphokinase: folK (JCQ34_01055).
9. From the product of step 7: 6-(Hydroxymethyl)-7,8-dihydropterin => Dihydropteroate. 6-(Hydroxymethyl)-7,8-dihydropterin + 4-Aminobenzoate <=> Dihydropteroate + H2O (R03066, EC 2.5.1.15). Catalysed by dihydropteroate synthase: folP (JCQ34_01045).
10. From the product of step 8: 6-Hydroxymethyl-7,8-dihydropterin diphosphate => Dihydropteroate. 6-Hydroxymethyl-7,8-dihydropterin diphosphate + 4-Aminobenzoate <=> Diphosphate + Dihydropteroate (R03067, EC 2.5.1.15). Catalysed by dihydropteroate synthase: folP.
11. Dihydropteroate => Dihydrofolate. ATP + Dihydropteroate + L-Glutamate <=> ADP + Orthophosphate + Dihydrofolate (R02237, EC 6.3.2.12, 6.3.2.17). Catalysed by dihydrofolate synthase / folylpolyglutamate synthase: JCQ34_10790.
12. Dihydrofolate <=> Tetrahydrofolate. Tetrahydrofolate + NAD+ <=> Dihydrofolate + NADH + H+ (R00936, EC 1.5.1.3). Catalysed by dihydrofolate reductase: JCQ34_13760. Alternatively: Tetrahydrofolate + NADP+ <=> Dihydrofolate + NADPH + H+ (R00939, EC 1.5.1.3). Catalysed by dihydrofolate reductase: JCQ34_13760.

Molybdenum cofactor biosynthesis, GTP => molybdenum cofactor (module M00880, partly present):
1. GTP => (8S)-3',8-Cyclo-7,8-dihydroguanosine 5'-triphosphate. GTP + S-Adenosyl-L-methionine + Reduced acceptor <=> (8S)-3',8-Cyclo-7,8-dihydroguanosine 5'-triphosphate + 5'-Deoxyadenosine + L-Methionine + Acceptor (R09394, EC 4.1.99.22). Catalysed by GTP 3',8-cyclase: moaA (JCQ34_06945).
2. (8S)-3',8-Cyclo-7,8-dihydroguanosine 5'-triphosphate => Precursor Z. (8S)-3',8-Cyclo-7,8-dihydroguanosine 5'-triphosphate + H2O <=> Precursor Z + Diphosphate (R11372, EC 4.6.1.17). Catalysed by cyclic pyranopterin monophosphate synthase: moaC (JCQ34_06960).
3. Precursor Z => Molybdopterin. Precursor Z + 2 Thiocarboxy-[sulfur-carrier protein] <=> Molybdopterin + 2 Sulfur-carrier protein (R09395, EC 2.8.1.12). Catalysed by molybdopterin synthase catalytic subunit: JCQ34_06970.
4. Molybdopterin => Adenylated molybdopterin. Reaction R09726.
5. Adenylated molybdopterin => Molybdoenzyme molybdenum cofactor. Adenylated molybdopterin + Molybdate <=> Molybdoenzyme molybdenum cofactor + AMP + H2O (R09735, EC 2.10.1.1). Catalysed by molybdopterin molybdotransferase: JCQ34_03845, JCQ34_06955.

Further reactions:
* GTP => 2,5-Diamino-6-(5-phospho-D-ribosylamino)pyrimidin-4(3H)-one. GTP + 4 H2O <=> Formate + 2,5-Diamino-6-(5-phospho-D-ribosylamino)pyrimidin-4(3H)-one + 2 Orthophosphate (R00425, EC 3.5.4.25). Catalysed by GTP cyclohydrolase II: ribA (JCQ34_08130).
* 7,8-Dihydroneopterin => 7,8-Dihydroxanthopterin. 7,8-Dihydroneopterin + Oxygen <=> 7,8-Dihydroxanthopterin + Formate + Glycolaldehyde (R11037, EC 1.13.11.81). Catalysed by 7,8-dihydroneopterin aldolase/epimerase/oxygenase: folB.
* 7,8-Dihydroneopterin <=> 7,8-Dihydromonapterin (R11073, EC 5.1.99.8). Catalysed by 7,8-dihydroneopterin aldolase/epimerase/oxygenase: folB.
* Dihydrofolate <=> Folate. Dihydrofolate + NAD+ <=> Folate + NADH + H+ (R02235, EC 1.5.1.3). Catalysed by dihydrofolate reductase: JCQ34_13760.
* Folate => Tetrahydrofolate. Tetrahydrofolate + 2 NAD+ <=> Folate + 2 NADH + 2 H+ (R00937, EC 1.5.1.3). Catalysed by dihydrofolate reductase: JCQ34_13760.
* Tetrahydrofolate <=> THF-L-glutamate. ATP + Tetrahydrofolate + L-Glutamate <=> ADP + Orthophosphate + THF-L-glutamate (R00942, EC 6.3.2.17). Catalysed by dihydrofolate synthase / folylpolyglutamate synthase: JCQ34_10790.
* Folate => Tetrahydrofolate. Tetrahydrofolate + 2 NADP+ <=> Folate + 2 NADPH + 2 H+ (R00940, EC 1.5.1.3). Catalysed by dihydrofolate reductase: JCQ34_13760.
* Dihydrofolate <=> Folate. Dihydrofolate + NADP+ <=> Folate + NADPH + H+ (R02236, EC 1.5.1.3). Catalysed by dihydrofolate reductase: JCQ34_13760.
* 7,8-Dihydrobiopterin => Tetrahydrobiopterin. Tetrahydrobiopterin + NADP+ <=> 7,8-Dihydrobiopterin + NADPH + H+ (R11765, EC 1.5.1.3). Catalysed by dihydrofolate reductase: JCQ34_13760.
* Chorismate => 4-Amino-4-deoxychorismate. Chorismate + L-Glutamine <=> 4-Amino-4-deoxychorismate + L-Glutamate (R01716, EC 2.6.1.85). Catalysed by para-aminobenzoate synthetase component II: JCQ34_00105; para-aminobenzoate synthetase: pabB (JCQ34_17780).
* 4-Amino-4-deoxychorismate => 4-Aminobenzoate. 4-Amino-4-deoxychorismate <=> 4-Aminobenzoate + Pyruvate (R05553, EC 4.1.3.38). Catalysed by 4-amino-4-deoxychorismate lyase: JCQ34_17795.
* THF-polyglutamate <=> THF-polyglutamate. ATP + THF-polyglutamate(n) + L-Glutamate <=> ADP + Orthophosphate + THF-polyglutamate(n+1) (R04241, EC 6.3.2.17). Catalysed by dihydrofolate synthase / folylpolyglutamate synthase: JCQ34_10790.

Modules complete in this genome:
* Tetrahydrofolate biosynthesis, GTP => THF (M00126)
